EMBL GEMs Paenibacillus dendritiformis C454: Purine and Pyrimidine Biosynthesis
Organism: Paenibacillus dendritiformis C454
20 reactions and 21 genes.
The model file names no subsystems; reactions are grouped by the subsystem or pathway that their identifiers have in BiGG, VMH, KEGG or MetaCyc, so a group may be only a fragment of its pathway.

1. Adenylosuccinate synthase, EC 6.3.4.4
   L-Aspartate + GTP + IMP => N6-(1,2-Dicarboxyethyl)-AMP + GDP + 2 H+ + Phosphate  (cytosol)
   Genes: WP_006678715.1

2. Adenylsuccinate lyase, EC 4.3.2.2
   N6-(1,2-Dicarboxyethyl)-AMP <=> AMP + Fumarate  (cytosol)
   Genes: WP_006678222.1

3. Adenylosuccinate lyase, EC 4.3.2.2
   (S)-2-[5-Amino-1-(5-phospho-D-ribosyl)imidazole-4-carboxamido]succinate <=> 5-Amino-1-(5-Phospho-D-ribosyl)imidazole-4-carboxamide + Fumarate  (cytosol)
   Genes: WP_006678222.1

4. Phosphoribosylaminoimidazolecarboxamide formyltransferase, EC 2.1.2.3
   10-Formyltetrahydrofolate + 5-Amino-1-(5-Phospho-D-ribosyl)imidazole-4-carboxamide <=> 5-Formamido-1-(5-phospho-D-ribosyl)imidazole-4-carboxamide + 5,6,7,8-Tetrahydrofolate  (cytosol)
   Genes: WP_006678231.1

5. Phosphoribosylglycinamide formyltransferase, EC 2.1.2.2
   10-Formyltetrahydrofolate + N1-(5-Phospho-D-ribosyl)glycinamide <=> N2-Formyl-N1-(5-phospho-D-ribosyl)glycinamide + H+ + 5,6,7,8-Tetrahydrofolate  (cytosol)
   Genes: WP_006678230.1

6. Aspartate carbamoyltransferase, EC 2.1.3.2
   L-Aspartate + Carbamoyl phosphate => N-Carbamoyl-L-aspartate + H+ + Phosphate  (cytosol)
   Genes: WP_006675657.1

7. Dihydroorotase, EC 3.5.2.3
   (S)-Dihydroorotate + H2O <=> N-Carbamoyl-L-aspartate + H+  (cytosol)
   Genes: WP_006675658.1

8. CTP synthase (glutamine), EC 6.3.4.2
   ATP + L-Glutamine + H2O + UTP => ADP + CTP + L-Glutamate + 2 H+ + Phosphate  (cytosol)
   Genes: WP_006679005.1

9. Dihydoorotic acid dehydrogenase (quinone8)
   (S)-Dihydroorotate + Ubiquinone-8 => Orotate + Ubiquinol-8  (cytosol)
   Genes: WP_006679435.1

10. Orotate phosphoribosyltransferase, EC 2.4.2.10
   Orotidine 5'-phosphate + Diphosphate <=> Orotate + 5-Phospho-alpha-D-ribose 1-diphosphate  (cytosol)
   Genes: WP_006675662.1

11. Glutamine phosphoribosyldiphosphate amidotransferase, EC 2.4.2.14
   L-Glutamine + H2O + 5-Phospho-alpha-D-ribose 1-diphosphate => L-Glutamate + Diphosphate + 5-Phospho-beta-D-ribosylamine  (cytosol)
   Genes: WP_006678228.1

12. Phosphoribosylglycinamide synthase, EC 6.3.4.13
   ATP + Glycine + 5-Phospho-beta-D-ribosylamine <=> ADP + N1-(5-Phospho-D-ribosyl)glycinamide + H+ + Phosphate  (cytosol)
   Genes: WP_006678232.1

13. Dihydroorotic acid (menaquinone-8)
   (S)-Dihydroorotate + Menaquinone 8 => Menaquinol 8 + Orotate  (cytosol)
   Genes: WP_006679435.1 or (WP_006675508.1 and WP_006675509.1)

14. Dihydoorotic acid dehydrogenase  irreversible, EC 1.3.99.11
   (S)-Dihydroorotate + O2 => Hydrogen peroxide + Orotate  (cytosol)
   Genes: WP_006679435.1

15. IMP dehydrogenase, EC 1.1.1.205
   H2O + IMP + NAD+ => H+ + NADH + Xanthosine 5'-phosphate  (cytosol)
   Genes: WP_006677255.1 or WP_006678831.1 or WP_006680023.1

16. GMP synthase, EC 6.3.5.2
   ATP + L-Glutamine + H2O + Xanthosine 5'-phosphate => AMP + L-Glutamate + GMP + 2 H+ + Diphosphate  (cytosol)
   Genes: WP_006677799.1

17. Guanylate kinase  GMPdATP, EC 2.7.4.8
   DATP + GMP <=> DADP + GDP  (cytosol)
   Genes: WP_040734607.1

18. Orotidine-5'-phosphate decarboxylase, EC 4.1.1.23
   H+ + Orotidine 5'-phosphate => CO2 + UMP  (cytosol)
   Genes: WP_040730288.1

19. Phosphoribosylaminoimidazole synthase, EC 6.3.3.1
   ATP + 2-(Formamido)-N1-(5-phospho-D-ribosyl)acetamidine => ADP + 5-amino-1-(5-phospho-D-ribosyl)imidazole + 2 H+ + Phosphate  (cytosol)
   Genes: WP_006678229.1

20. Phosphoribosylaminoimidazolesuccinocarboxamide synthase, EC 6.3.2.6
   5-amino-1-(5-phospho-D-ribosyl)imidazole-4-carboxylate + L-Aspartate + ATP => (S)-2-[5-Amino-1-(5-phospho-D-ribosyl)imidazole-4-carboxamido]succinate + ADP + H+ + Phosphate  (cytosol)
   Genes: WP_006678223.1

Genes: WP_006678222.1, WP_006678715.1, WP_006678231.1, WP_006675657.1, WP_006679005.1, WP_006679435.1, WP_006675508.1, WP_006675509.1, WP_006675658.1, WP_006678230.1, WP_040734607.1, WP_006678228.1, WP_006677799.1, WP_006677255.1, WP_006678831.1, WP_006680023.1, WP_040730288.1, WP_006675662.1, WP_006678232.1, WP_006678229.1, WP_006678223.1